Organism: Rattus norvegicus (translated from human by orthology)
Evidence: text mining, prediction, high-throughput screens or automatic expansion of pathway diagrams; not curated as such by hand

Text-mined or predicted regulation:
Transcription factors without a cited paper, each regulates transcription of [this gene product]: A0A8I5ZMQ8, E2f4, Egr1, Ets1, Foxa1, Runx1, Tfap2c [PAZAR, DoRothEA confidence D]; A0A8I5ZY95, Sox6 [ReMap, DoRothEA confidence D]; Mitf [ARACNe-GTEx, PAZAR, DoRothEA confidence D]

Target: Hadh
Identifier: Q9WVK7
Protein name: Hydroxyacyl-coenzyme A dehydrogenase, mitochondrial